Dopamine biosynthesis in Drosophila simulans

Class: Catecholamine biosynthesis. Proteins placed by automatic annotation (unreviewed entries).

Other members. Genes: Dsim\GD13115 (Dsim_GD13115, B4QJT1)
